# MicroRNAs in cancer - Phocoena phocoena (harbor porpoise)
KEGG pathway pphc05206
Organism: Phocoena phocoena (harbor porpoise) (Eukaryotes > Animals > Mammals > Artiodactyla)
Projected from a reference pathway through KEGG orthologs, so not all of it need apply to this organism.
Only part of this genome's gene assignments is listed here.
Class: Human Diseases > Cancer: overview

Genes:
HMOX1 (136130638): heme oxygenase 1 [K00510; EC 1.14.14.18]
DNMT1 (136119932): DNA (cytosine-5)-methyltransferase 1 [K00558; EC 2.1.1.37]
PIK3CB (136121894): phosphatidylinositol-4,5-bisphosphate 3-kinase catalytic subunit alpha/beta/delta [K00922; EC 2.7.1.153]
PIK3CA (136122218): phosphatidylinositol-4,5-bisphosphate 3-kinase catalytic subunit alpha/beta/delta [K00922; EC 2.7.1.153]
PIK3CD (136137001): phosphatidylinositol-4,5-bisphosphate 3-kinase catalytic subunit alpha/beta/delta [K00922; EC 2.7.1.153]
PTEN (136136682): phosphatidylinositol-3,4,5-trisphosphate 3-phosphatase and dual-specificity protein phosphatase PTEN [K01110; EC 3.1.3.16, 3.1.3.48, 3.1.3.67]
PLCG1 (136135729): phosphatidylinositol phospholipase C, gamma-1 [K01116; EC 3.1.4.11]
PLAU (136136656): urokinase plasminogen activator [K01348; EC 3.4.21.73]
GLS (136126136): glutaminase [K01425; EC 3.5.1.2]
GLS2 (136131230): glutaminase [K01425; EC 3.5.1.2]
APC2 (136120464): adenomatosis polyposis coli protein [K02085]
APC (136120990): adenomatosis polyposis coli protein [K02085]
CDK6 (136127830): cyclin-dependent kinase 6 [K02091; EC 2.7.11.22]
BCL2 (136132770): apoptosis regulator Bcl-2 [K02161]
CASP3 (136141701): caspase 3 [K02187; EC 3.4.22.56]
FZD3 (136124284): frizzled 3 [K02329]
MCL1 (136128487): myeloid leukemia cell differntiation protein MCL-1 [K02539]
NFKB1 (136123425): nuclear factor NF-kappa-B p105 subunit [K02580]
NOTCH1 (136124746): Notch 1 [K02599]
PIK3R1 (136120986): phosphoinositide-3-kinase regulatory subunit alpha/beta/delta [K02649]
PIK3R2 (136121133): phosphoinositide-3-kinase regulatory subunit alpha/beta/delta [K02649]
PIK3R3 (136139988): phosphoinositide-3-kinase regulatory subunit alpha/beta/delta [K02649]
PRKCA (136138678): classical protein kinase C alpha type [K02677; EC 2.7.11.13]
HRAS (136127647): GTPase HRas [K02833]
SOS2 (136118126): son of sevenless [K03099]
SOS1 (136133713): son of sevenless [K03099]
PDGFA (136134750): (RefSeq) platelet-derived growth factor subunit A isoform X1 [K04359]
EGFR (136127833): epidermal growth factor receptor [K04361; EC 2.7.10.1]
PDGFRA (136123568): platelet-derived growth factor receptor alpha [K04363; EC 2.7.10.1]
GRB2 (136138086): growth factor receptor-bound protein 2 [K04364]
RAF1 (136129277): RAF proto-oncogene serine/threonine-protein kinase [K04366; EC 2.7.11.1]
MAP2K1 (136118026): mitogen-activated protein kinase kinase 1 [K04368; EC 2.7.12.2]
MAP2K2 (136120576): mitogen-activated protein kinase kinase 2 [K04369; EC 2.7.12.2]
MAPK1 (136133325): mitogen-activated protein kinase 1/3 [K04371; EC 2.7.11.24]
MAPK3 (136134400): mitogen-activated protein kinase 1/3 [K04371; EC 2.7.11.24]
MYC (136136833): Myc proto-oncogene protein [K04377]
STMN1 (136120811): stathmin 1 [K04381]
CRKL (136133214): C-crk adapter molecule crk [K04438]
CRK (136138462): C-crk adapter molecule crk [K04438]
RPS6KA5 (136118728): ribosomal protein S6 kinase alpha-5 [K04445; EC 2.7.11.1]
TP53 (136138321): tumor protein p53 [K04451]
MAPK7 (136138264): mitogen-activated protein kinase 7 [K04464; EC 2.7.11.24]
EP300 (136130599): E1A/CREB-binding protein [K04498; EC 2.3.1.48]
CREBBP (136135641): E1A/CREB-binding protein [K04498; EC 2.3.1.48]
CCND1 (136126616): G1/S-specific cyclin-D1 [K04503]
RHOA (136129266): Ras homolog gene family, member A [K04513]
ROCK1 (136133249): Rho-associated protein kinase 1 [K04514; EC 2.7.11.39]
BMPR2 (136125531): bone morphogenetic protein receptor type-2 [K04671; EC 2.7.11.30]
STAT3 (136139003): signal transducer and activator of transcription 3 [K04692]
SOCS1 (136135233): suppressor of cytokine signaling 1 [K04694]
PIM1 (136128893): proto-oncogene serine/threonine-protein kinase Pim-1 [K04702; EC 2.7.11.1]
ATM (136126858): serine-protein kinase ATM [K04728; EC 2.7.11.1]
ERBB2 (136138002): receptor tyrosine-protein kinase erbB-2 [K05083; EC 2.7.10.1]
ERBB3 (136130929): receptor tyrosine-protein kinase erbB-3 [K05084; EC 2.7.10.1]
PDGFRB (136119986): platelet-derived growth factor receptor beta [K05089; EC 2.7.10.1]
FGFR3 (136123917): fibroblast growth factor receptor 3 [K05094; EC 2.7.10.1]
MET (136128057): proto-oncogene tyrosine-protein kinase Met [K05099; EC 2.7.10.1]
VEGFA (136128819): (RefSeq) vascular endothelial growth factor A, long form isoform X1 [K05448]
EFNA5 (136120981): (RefSeq) ephrin-A5 isoform X1 [K05462]
EFNA2 (136121034): (RefSeq) ephrin-A2 [K05462]
EFNA3 (136122557): (RefSeq) ephrin-A3 [K05462]
EFNA4 (136122566): (RefSeq) ephrin-A4 isoform X1 [K05462]
EFNA1 (136137595): (RefSeq) ephrin-A1 [K05462]
ABCB1 (136127871): ATP-binding cassette, subfamily B (MDR/TAP), member 1 [K05658; EC 7.6.2.2]
ABCC1 (136134977): ATP-binding cassette, subfamily C (CFTR/MRP), member 1 [K05665; EC 7.6.2.3]
RDX (136126922): radixin [K05762]
PLCG2 (136140438): phosphatidylinositol phospholipase C, gamma-2 [K05859; EC 3.1.4.11]
CDC25B (136134373): M-phase inducer phosphatase 2 [K05866; EC 3.1.3.48]
CDC25C (136120054): M-phase inducer phosphatase 3 [K05867; EC 3.1.3.48]
HDAC2 (136131750): histone deacetylase 1/2 [K06067; EC 3.5.1.98]
HDAC1 (136132039): histone deacetylase 1/2 [K06067; EC 3.5.1.98]
TNR (136120567): tenascin [K06252]
TNC (136124540): tenascin [K06252]
TNXB (136128780): tenascin [K06252]
TNN (136131224): tenascin [K06252]
CD44 (136127325): CD44 antigen [K06256]
SHC1 (136138630): SHC-transforming protein 1 [K06279]
ITGA5 (136131197): integrin alpha 5 [K06484]
ITGB3 (136138537): integrin beta 3 [K06493]
ABL1 (136124131): abelson tyrosine-protein kinase 1 [K06619; EC 2.7.10.2]
E2F3 (136129407): transcription factor E2F3 [K06620]
CDKN1B (136130703): cyclin-dependent kinase inhibitor 1B [K06624]
CDKN1A (136129401): cyclin-dependent kinase inhibitor 1A [K06625]
CCNE2 (136137232): G1/S-specific cyclin-E1 [K06626]
CCNE1 (136140757): G1/S-specific cyclin-E1 [K06626]
MDM2 (136130714): E3 ubiquitin-protein ligase Mdm2 [K06643; EC 2.3.2.27]
CDC25A (136128919): M-phase inducer phosphatase 1 [K06645; EC 3.1.3.48]
IRS2 (136137568): insulin receptor substrate 2 [K07187]
MTOR (136123072): serine/threonine-protein kinase mTOR [K07203; EC 2.7.11.1]
RPTOR (136139244): regulatory associated protein of mTOR [K07204]
IKBKB (136141826): inhibitor of nuclear factor kappa-B kinase subunit beta [K07209; EC 2.7.11.10]
CYP1B1 (136133942): cytochrome P450 1B1 [K07410; EC 1.14.14.1]
CYP24A1 (136135437): (RefSeq) 1,25-dihydroxyvitamin D(3) 24-hydroxylase, mitochondrial [K07436; EC 1.14.15.16]
VIM (136119134): vimentin [K07606]
KRAS (136130334): GTPase KRas [K07827]
NRAS (136125894): GTPase NRas [K07828]
MMP16 (136136819): matrix metalloproteinase-16 (membrane-inserted) [K07996; EC 3.4.24.-]
EZR (136132136): ezrin [K08007]
DDIT4 (136136469): DNA-damage-inducible transcript 4 [K08270]
ST14 (136126712): suppressor of tumorigenicity protein 14 [K08670; EC 3.4.21.109]
HMGA2 (136131006): high mobility group AT-hook protein 2 [K09283]
HOXD10 (136125766): homrobox protein Hox-D10 [K09295]
ZEB1 (136117891): zinc finger homeobox protein 1 [K09299]
E2F2 (136131108): transcription factor E2F2 [K09389]
RASSF1 (136129110): Ras association domain-containing protein 1 [K09850]
MDM4 (136126527): protein Mdm4 [K10127]
SERPINB5 (136133079): serpin B5 [K10139]
CCNG1 (136119925): cyclin G1 [K10145]
TP63 (136122252): tumor protein p63 [K10149]
CCND2 (136130547): G1/S-specific cyclin-D2 [K10151]
TPM1 (136119361): tropomyosin 1 [K10373]
UBE2I (136134473): ubiquitin-conjugating enzyme E2 I [K10577]
BRCA1 (136139049): breast cancer type 1 susceptibility protein [K10605; EC 2.3.2.27]
HDAC4 (136125458): histone deacetylase 4/5 [K11406; EC 3.5.1.98]
HDAC5 (136138060): histone deacetylase 4/5 [K11406; EC 3.5.1.98]
SIRT1 (136135927): NAD-dependent protein deacetylase sirtuin 1 [K11411; EC 2.3.1.286]
EZH2 (136128248): [histone H3]-lysine27 N-trimethyltransferase EZH2 [K11430; EC 2.1.1.356]
BMI1 (136119080): polycomb group RING finger protein 4 [K11459]
DICER1 (136117998): endoribonuclease Dicer [K11592; EC 3.1.26.-]
PTGS2 (136138066): prostaglandin-endoperoxide synthase 2 [K11987; EC 1.14.99.1]
TRIM71 (136130020): tripartite motif-containing protein 71 [K12035; EC 2.3.2.27]
MARCKS (136132193): myristoylated alanine-rich C-kinase substrate [K12561]
HNRNPK (136124064): heterogeneous nuclear ribonucleoprotein K [K12886]
136142795: heterogeneous nuclear ribonucleoprotein K [K12886]
TGFB2 (136119939): (RefSeq) transforming growth factor beta-2 proprotein isoform X1 [K13376]
SLC7A1 (136137469): solute carrier family 7 (cationic amino acid transporter), member 1 [K13863]
BAK1 (136129473): Bcl-2 homologous antagonist/killer [K14021]
SLC45A3 (136137775): solute carrier family 45, member 3 [K15379]
IRS1 (136125863): insulin receptor substrate 1 [K16172]
BCL2L11 (136133730): Bcl-2-like protein 11 [K16341]
THBS1 (136118049): thrombospondin 1 [K16857]
PDCD4 (136136181): programmed cell death protein 4 [K16865]
TIMP3 (136130533): metalloproteinase inhibitor 3 [K16866]
SPRY2 (136137699): protein sprouty homolog 2 [K17383]
PDGFB (136130582): (RefSeq) platelet-derived growth factor subunit B isoform X1 [K17386]
KIF23 (136118113): kinesin family member 23 [K17387]
IGF2BP1 (136138013): insulin-like growth factor 2 mRNA-binding protein 1 [K17391]
DNMT3A (136133683): DNA (cytosine-5)-methyltransferase 3 [K17398; EC 2.1.1.37]
ZFPM2 (136136971): zinc finger protein ZFPM2 [K17442]
SHC4 (136118142): SHC-transforming protein 4 [K17449]
E2F1 (136135110): transcription factor E2F1 [K17454]
RECK (136124230): reversion-inducing-cysteine-rich protein with kazal motifs [K17461]
PRKCE (136133908): novel protein kinase C epsilon type [K18050; EC 2.7.11.13]
PRKCB (136134693): classical protein kinase C beta type [K19662; EC 2.7.11.13]
PRKCG (136141461): classical protein kinase C gamma type [K19663; EC 2.7.11.13]
NOTCH2 (136125854): Notch 2 [K20994]
NOTCH3 (136121550): Notch 3 [K20995]
NOTCH4 (136130053): Notch 4 [K20996]
FSCN1 (136134973): fascin 1 [K23551]
ZEB2 (136125319): zinc finger homeobox protein 2 [K23560]
